Organism: Capronia coronata CBS 617.96. Proteins placed by automatic annotation (unreviewed entries).

Sub-pathway: D-ribose 5-phosphate from beta-D-ribopyranose
Step 2 of 2: ribokinase (EC 2.7.1.15). Genes: A1O1_02026 (W9ZGK4)
  D-ribose + ATP = D-ribose 5-phosphate + ADP + H(+) [RHEA:13697]

Pathway: D-ribose degradation (carbohydrate metabolism) in Capronia coronata CBS 617.96.
